Nitrate reduction (assimilation) in Acinetobacter silvestris

Class: Nitrogen metabolism. Proteins placed by automatic annotation (unreviewed entries).

Other members. Genes: B9T28_08300 (A0A1Y3CED1)
